Phytohormone action > abscisic acid > transport > abscisic acid transporter (AIT)
Avicennia marina, MapMan bin assignment (PLAZA 5.0)

Identifier: 11.1.4.1
Parent bin: Phytohormone action > abscisic acid > transport

Genes assigned to this bin (2):
- MSTRG.2360
- MSTRG.7829
